urate conversion to allantoin II

Organism: Camptotheca acuminata
Source: CacuminataCyc enzyme list, placed on PMN pathways by enzyme name (computationally predicted pathway/genome database)

Reaction steps:
1. urate + NADH + H+ + dioxygen => (S)-5-hydroxyisourate + NAD+ + H2O (EC 1.14.13.113; RXN-11186)
   enzyme: FAD-dependent urate hydroxylase, encoded by CACGENE08052, CACGENE01036
2. (S)-5-hydroxyisourate + H2O => (S)-2-oxo-4-hydroxy-4-carboxy-5-ureidoimidazoline + H+ (EC 3.5.2.17; 3.5.2.17-RXN)
   enzyme: 5-hydroxyisourate hydrolase, encoded by CACGENE03697, CACGENE03698
3. H+ + (S)-2-oxo-4-hydroxy-4-carboxy-5-ureidoimidazoline => (S)-(+)-allantoin + CO2 (EC 4.1.1.97; RXN-6201)
   enzyme: 5-hydroxy-2-oxo-4-ureido-2,5-dihydro-1H imidazole-5-carboxylate decarboxylase, encoded by CACGENE03697, CACGENE03698

Genes (4): CACGENE08052, CACGENE01036, CACGENE03697, CACGENE03698

Identifier: PWY-7394
Pathway class: Urate Degradation
Linked pathways: (S)-(+)-allantoin -> Allantoin Degradation
Evidence in the reference record: computational

Summary (from the reference record of this pathway):
Summary from MetaCyc:

The purine degradation pathway plays an important role in nitrogen metabolism in most organisms. The final product of de novo purine biosynthesis, IMP, is degraded through sequential enzymatic steps into urate, which contains a high level of nitrogen [PMID 11891236] (see purine nucleotides degradation II (aerobic)). In most organisms, including some bacteria, plants, and certain animals, urate is metabolized via a common pathway, producing the stereospecific form (S)-(+)-allantoin as the final product [PMID 16317038]. Some organisms that are not able to degrade urate include humans, apes, birds and reptiles [PMID 16462750].

It has previously been thought that allantoin is formed from urate in a single step, catalyzed by urate oxidase. However, it is now established that the process involves three different enzymes [PMID 16462750]. In the first step of the pathway urate is oxidized to (S)-5-hydroxyisourate. There are four analogous types of urate hydroxylase enzymes, all of which hydroxylate urate to (S)-5-hydroxyisourate. The first type, encoded by the G-10284 gene, was discovered in Glycine max [PMID 16593585]. The other three types are represented by the HpxO from Klebsiella pneumoniae [PMID 19260710], HpyO from Xanthomonas campestris [PMID 23760935], and PuuD from Agrobacterium tumefaciens [PMID 26349049].

(S)-5-hydroxyisourate is relatively unstable, and indeed decomposes in vitro to yield allantoin. However, this spontaneous reaction is unlikely to be physiologically relevant, because spontaneous decomposition yields racemic allantoin, while organisms contain mostly the (S)-(+)-allantoin enantiomer.

An enzyme that catalyzes the hydrolysis of the N1-C6 bond of (S)-5-hydroxyisourate, forming (S)-2-oxo-4-hydroxy-4-carboxy-5-ureidoimidazoline, has been discovered and isolated from Glycine max [PMID 10567345]. An enzyme that catalyzes the decarboxylation of (S)-2-oxo-4-hydroxy-4-carboxy-5-ureidoimidazoline to (S)-(+)-allantoin was first discovered in mouse [PMID 16462750] and eventually purified from Klebsiella pneumoniae [PMID 20826786].
